Estrogen biosynthesis in Sciurus vulgaris

Class: Steroid biosynthesis. Proteins placed by automatic annotation (unreviewed entries).

Member: 17beta-estradiol 17-dehydrogenase (EC 1.1.1.62). Genes: HSD17B1 (A0A8D2ASZ9)
  17beta-estradiol + NADP(+) = estrone + NADPH + H(+) [RHEA:24616]
  17beta-estradiol + NAD(+) = estrone + NADH + H(+) [RHEA:24612]
